L-methionine biosynthesis via salvage pathway in Pelosinus propionicus DSM 13327

Class: Amino-acid biosynthesis. Proteins placed by automatic annotation (unreviewed entries).

Sub-pathway: L-methionine from S-methyl-5-thio-alpha-D-ribose 1-phosphate
Step 1 of 6: S-methyl-5-thioribose-1-phosphate isomerase (EC 5.3.1.23). Genes: mtnA (SAMN04490355_1003132, A0A1I4HC03)
  5-(methylsulfanyl)-alpha-D-ribose 1-phosphate = 5-(methylsulfanyl)-D-ribulose 1-phosphate [RHEA:19989]
